A KEGG organism pathway
Organism: Qipengyuania profunda (Prokaryotes > Bacteria > Alphaproteobacteria > Qipengyuania)
The steps and any description are KEGG's general ones. This genome's genes are matched to them by orthology.
Only part of this genome's gene assignments is listed here.

[Reactions]
3-Chloro-2-methyldienelactone => 3-Chloro-2-methylmaleylacetate. 3-Chloro-2-methyldienelactone + H2O <=> 3-Chloro-2-methylmaleylacetate (R09220, EC 3.1.1.45). Catalysed by carboxymethylenebutenolidase: SD421_02495, SD421_04420.
2-Chloro-5-methyl-cis-dienelactone => 2-Chloro-5-methylmaleylacetate. 2-Chloro-5-methyl-cis-dienelactone + H2O <=> 2-Chloro-5-methylmaleylacetate (R09222, EC 3.1.1.45). Catalysed by carboxymethylenebutenolidase: SD421_02495, SD421_04420.

This pathway is Toluene degradation - Qipengyuania profunda.
KEGG pathway qpr00623
Class: Metabolism > Xenobiotics biodegradation and metabolism
